Arginine and proline metabolism in Varibaculum massiliense
Subsystem of 1852372.3 (emmamglass/ProbioticsAndWomensHealth), a genome-scale metabolic model of Varibaculum massiliense. It holds 23 reactions and 18 genes.
The model file names no subsystems; reactions are grouped by the subsystem or pathway that their identifiers have in BiGG, VMH, KEGG or MetaCyc, so a group may be only a fragment of its pathway.
Gene identifiers with a prefix, such as mcu:HMPREF0573_10024, appear to be sequence matches in KEGG and can belong to other species.

1. 2-N-acetyl-L-ornithine:2-oxoglutarate 5-aminotransferase, EC 2.6.1.11
   2-Oxoglutarate + N-Acetylornithine ⇌ L-Glutamate + 2-Acetamido-5-oxopentanoate  (cytosol)
   Genes: mcu:HMPREF0573_10024

2. Amino-Acid N-Acetyltransferase, EC 2.3.1.1
   Acetyl-CoA + L-Glutamate → N-Acetyl-L-glutamate + CoA + H+  (cytosol)
   Genes: blut:EW640_05120 or gez:FE251_10635

3. 2-N-acetyl-L-ornithine:L-glutamate N-acetyltransferase, EC 2.3.1.35
   L-Glutamate + N-Acetylornithine ⇌ Ornithine + N-Acetyl-L-glutamate  (cytosol)
   Genes: gez:FE251_10635

4. Ornithine Decarboxylase, EC 4.1.1.17
   Ornithine + H+ → Putrescine + CO2  (cytosol)
   Genes: nsh:GXM_10276

5. Acetyl-Coa:Putrescine N-Acetyltransferase, EC 2.3.1.57
   Acetyl-CoA + Putrescine → N-Acetylputrescine + CoA + H+  (cytosol)
   Genes: kol:Kole_0850

6. Carbamoyl-phosphate:L-ornithine carbamoyltransferase, EC 2.1.3.3
   Carbamoylphosphate + Ornithine → Phosphate + H+ + Citrulline  (cytosol)
   Genes: cku:UL82_00530

7. L-Ornithine Ammonia-Lyase (Cyclizing; L-Proline-Forming), EC 4.3.1.12
   Ornithine → L-Proline + NH3  (cytosol)
   Genes: car:cauri_1343

8. Proline Racemase, EC 5.1.1.4
   L-Proline → D-Proline  (cytosol)
   Genes: hdi:HDIA_0807

9. 1-pyrroline-5-carboxylate reductase, EC 1.5.1.2
   NADP + L-Proline ⇌ NADPH + 2 H+ + 1-Pyrroline-5-carboxylate  (cytosol)
   Genes: arca:HC352_02730

10. 1-pyrroline-5-carboxylate reductase, EC 1.5.1.2
   NAD + L-Proline ⇌ NADH + 2 H+ + 1-Pyrroline-5-carboxylate  (cytosol)
   Genes: arca:HC352_02730

11. ACETYLGLUTKIN-RXN, EC 2.7.2.8
   ATP + N-Acetyl-L-glutamate ⇌ n-acetylglutamyl-phosphate + ADP  (cytosol)
   Genes: oek:FFI11_011975

12. N-Acetyl-G-Glutamyl-Phosphate Reductase, Irreversible, Mitochondrial, EC 1.2.1.38
   NADPH + H+ + n-acetylglutamyl-phosphate ⇌ NADP + Phosphate + 2-Acetamido-5-oxopentanoate  (cytosol)
   Genes: mcu:HMPREF0573_10028

13. L-Glutamate 5-semialdehyde:NAD+ oxidoreductase, EC 1.2.1.88, 1.5.1.12
   L-Glutamate5-semialdehyde + H2O + NAD ⇌ NADH + L-Glutamate + 2 H+  (cytosol)
   Genes: mcu:HMPREF0573_11678

14. L-erythro-4-Hydroxyglutamate:2-oxoglutarate aminotransferase, EC 2.6.1.1, 2.6.1.23
   (2S,4R)-2-amino-4-hydroxypentanedioate + 2-Oxoglutarate ⇌ (2R)-2-hydroxy-4-oxopentanedioate + L-Glutamate  (cytosol)
   Genes: avc:NCTC10951_02870

15. 4-Guanidinobutanamide amidohydrolase, EC 3.5.1.4
   4-Guanidinobutanamide + H2O → 4-Guanidinobutanoate + NH3  (cytosol)
   Genes: lagg:B0E33_10030 or vei:Veis_0353

16. L-erythro-4-Hydroxyglutamate:NAD+ oxidoreductase, EC 1.5.1.12, 1.5.99.8
   4-Hydroxy-L-glutamate + NADH + 2 H+ ⇌ L-4-Hydroxyglutamatesemialdehyde + H2O + NAD  (cytosol)
   Genes: mcu:HMPREF0573_11678

17. ARGININE-DEIMINASE-RXN, EC 3.5.3.6
   H2O + L-Arginine → NH3 + Citrulline  (cytosol)
   Genes: tpy:CQ11_05525

18. N4-Acetylaminobutanal:NAD+ oxidoreductase, EC 1.2.1.3
   N4-Acetylaminobutanal + H2O + NAD ⇌ 4-Acetamidobutanoate + NADH + 2 H+  (cytosol)
   Genes: css:Cst_c21730

19. 4-Aminobutyraldehyde:NAD+ oxidoreductase, EC 1.2.1.3
   4-Aminobutanal + H2O + NADP ⇌ GABA + NADPH + 2 H+  (cytosol)
   Genes: css:Cst_c21730

20. 1-pyrroline dehydrogenase, EC 1.2.1.-, 1.2.1.19, 1.2.1.3
   H2O + NAD + 4-Aminobutanal ⇌ NADH + 2 H+ + GABA  (cytosol)
   Genes: css:Cst_c21730

21. HPROa, EC 1.5.1.2
   trans-4-Hydroxy-L-proline + NAD ⇌ 3-Hydroxy-L-1-pyrroline-5-carboxylate + NADH + 2 H+  (cytosol)
   Genes: arca:HC352_02730

22. L-hydroxyproline dehydrogenase (NADP), EC 1.5.1.2
   NADP + trans-4-Hydroxy-L-proline ⇌ NADPH + 2 H+ + 3-Hydroxy-L-1-pyrroline-5-carboxylate  (cytosol)
   Genes: arca:HC352_02730

23. rxn05124, EC 1.4.3.-, 1.4.3.M3
   gamma-L-Glutamylputrescine + H2O + O2 → gamma-glutamyl-gamma-butyraldehyde + H2O2 + NH3  (cytosol)
   Genes: bac:BamMC406_5161